Glycerol degradation via glycerol kinase pathway in Octadecabacter temperatus

Class: Polyol metabolism. Proteins placed by automatic annotation (unreviewed entries).

Sub-pathway: sn-glycerol 3-phosphate from glycerol
Step 1 of 1: glycerol kinase (EC 2.7.1.30). Genes: glpK (OSB_15980, A0A0K0Y585)
  glycerol + ATP = sn-glycerol 3-phosphate + ADP + H(+) [RHEA:21644]
